# Polycomb repressive complex - Cryptococcus deuterogattii
KEGG pathway cdeu03083
Organism: Cryptococcus deuterogattii (Eukaryotes > Fungi > Basidiomycetes > Tremellomycetes)
Derived from the reference map by orthology, which does not show that the pathway is active here.
Class: Genetic Information Processing > Chromosome

Genes
  CNBG_4056: polycomb protein EED [K11462]
  CNBG_2302: histone acetyltransferase type B subunit 2 [K10752]
  CNBG_1843: ubiquitin-conjugating enzyme E2-16 kDa [K06689; EC 2.3.2.23]
  CNBG_2082: JmjC domain-containing histone demethylation protein 1 [K10276; EC 1.14.11.27]
  CNBG_1109: E3 ubiquitin ligase complex SCF subunit sconC [K03094]
  CNBG_6153: ubiquitin carboxyl-terminal hydrolase 7 [K11838; EC 3.4.19.12]
  CNBG_2039: casein kinase II subunit beta [K03115]
  CNBG_4022: casein kinase II subunit beta [K03115]
  CNBG_1721: WD-repeat protein 68 [K11805]
  CNBG_0668: pre-rRNA-processing protein IPI1 [K14827]
  CNBG_0593: chromatin binding protein [K14963]
  CNBG_1847: histone deacetylase RPD3 [K06067; EC 3.5.1.98]
  CNBG_3244: histone deacetylase 1/2 [K06067; EC 3.5.1.98]
  CNBG_4594: histone deacetylase 1/2 [K06067; EC 3.5.1.98]
  CNBG_5703: histone deacetylase 1/2 [K06067; EC 3.5.1.98]
